# Vitamin B6 metabolism - Eriocheir sinensis (Chinese mitten crab)
KEGG pathway esn00750
Organism: Eriocheir sinensis (Chinese mitten crab) (Eukaryotes > Animals > other Arthropods > Crustaceans)
Genes are placed on KEGG's reference pathway by orthology. The organism may not use every step.
Class: Metabolism > Metabolism of cofactors and vitamins

Reactions
- 2-Oxo-3-hydroxy-4-phosphobutanoate <=> O-Phospho-4-hydroxy-L-threonine. O-Phospho-4-hydroxy-L-threonine + 2-Oxoglutarate <=> 2-Oxo-3-hydroxy-4-phosphobutanoate + L-Glutamate (R05085, EC 2.6.1.52). Catalysed by phosphoserine aminotransferase: 126987585.
- Pyridoxine phosphate => Pyridoxal phosphate. Pyridoxine phosphate + Oxygen <=> Hydrogen peroxide + Pyridoxal phosphate (R00278, EC 1.4.3.5). Catalysed by pyridoxamine 5'-phosphate oxidase: 126995370.
- Pyridoxal => Pyridoxal phosphate. ATP + Pyridoxal <=> ADP + Pyridoxal phosphate (R00174, EC 2.7.1.35). Catalysed by pyridoxine kinase: 126996981.
- Pyridoxal phosphate => Pyridoxal. Pyridoxal phosphate + H2O <=> Pyridoxal + Orthophosphate (R00173, EC 3.1.3.74). Catalysed by pyridoxal phosphate phosphatase PHOSPHO2: 126998563.
- Pyridoxine <=> Pyridoxal. Pyridoxine + Oxygen <=> Pyridoxal + Hydrogen peroxide (R01711, EC 1.4.3.5). Catalysed by pyridoxamine 5'-phosphate oxidase: 126995370.
- Pyridoxine => Pyridoxine phosphate. ATP + Pyridoxine <=> ADP + Pyridoxine phosphate (R01909, EC 2.7.1.35). Catalysed by pyridoxine kinase: 126996981.
- Pyridoxine phosphate => Pyridoxine. Pyridoxine + Orthophosphate <=> Pyridoxine phosphate + H2O (R01911, EC 3.1.3.74). Catalysed by pyridoxal phosphate phosphatase PHOSPHO2: 126998563.
- Pyridoxamine phosphate => Pyridoxal phosphate. Pyridoxamine phosphate + H2O + Oxygen <=> Pyridoxal phosphate + Ammonia + Hydrogen peroxide (R00277, EC 1.4.3.5). Catalysed by pyridoxamine 5'-phosphate oxidase: 126995370.
- Pyridoxamine <=> Pyridoxal. Pyridoxamine + H2O + Oxygen <=> Pyridoxal + Ammonia + Hydrogen peroxide (R01710, EC 1.4.3.5). Catalysed by pyridoxamine 5'-phosphate oxidase: 126995370.
- Pyridoxamine => Pyridoxamine phosphate. ATP + Pyridoxamine <=> ADP + Pyridoxamine phosphate (R02493, EC 2.7.1.35). Catalysed by pyridoxine kinase: 126996981.
- Pyridoxamine phosphate => Pyridoxamine. Pyridoxamine + Orthophosphate <=> Pyridoxamine phosphate + H2O (R02494, EC 3.1.3.74). Catalysed by pyridoxal phosphate phosphatase PHOSPHO2: 126998563.
